MapMan bin: Cell cycle organisation > mitosis and meiosis > meiotic recombination > meiotic double strand break initiation
Species: Phyllostachys edulis
Database: MapMan bin assignment (PLAZA 5.0)
Identifier: 13.3.5.2
Parent bin: Cell cycle organisation > mitosis and meiosis > meiotic recombination
Child terms with annotated genes: Cell cycle organisation > mitosis and meiosis > meiotic recombination > meiotic double strand break initiation > meiotic topoisomerase-VI complex (5); Cell cycle organisation > mitosis and meiosis > meiotic recombination > meiotic double strand break initiation > accessory protein (PRD1/MEI1) (1); Cell cycle organisation > mitosis and meiosis > meiotic recombination > meiotic double strand break initiation > accessory protein (PRD2/MEI4) (1); Cell cycle organisation > mitosis and meiosis > meiotic recombination > meiotic double strand break initiation > accessory protein (PRD3/PAIR1) (3); Cell cycle organisation > mitosis and meiosis > meiotic recombination > meiotic double strand break initiation > accessory protein (DFO) (1)

Cell cycle organisation > mitosis and meiosis > meiotic recombination > meiotic double strand break initiation > meiotic topoisomerase-VI complex (5):
- PH02Gene47284
- PH02Gene05367
- PH02Gene02818
- PH02Gene29402
- PH02Gene21712

Cell cycle organisation > mitosis and meiosis > meiotic recombination > meiotic double strand break initiation > accessory protein (PRD1/MEI1) (1):
- PH02Gene23934

Cell cycle organisation > mitosis and meiosis > meiotic recombination > meiotic double strand break initiation > accessory protein (PRD2/MEI4) (1):
PH02Gene47150

Cell cycle organisation > mitosis and meiosis > meiotic recombination > meiotic double strand break initiation > accessory protein (PRD3/PAIR1) (3):
PH02Gene34848, PH02Gene29558, PH02Gene35789

Cell cycle organisation > mitosis and meiosis > meiotic recombination > meiotic double strand break initiation > accessory protein (DFO) (1):
- PH02Gene18919
